Organism: Ferrimonas balearica DSM 9799. Proteins placed by automatic annotation (unreviewed entries).

Member: anhydro-N-acetylmuramic acid kinase (EC 2.7.1.170). Genes: anmK (Fbal_3090, E1SUI2)
  1,6-anhydro-N-acetyl-beta-muramate + ATP + H2O = N-acetyl-D-muramate 6-phosphate + ADP + H(+) [RHEA:24952]

Pathway: 1,6-anhydro-N-acetylmuramate degradation (amino-sugar metabolism) in Ferrimonas balearica DSM 9799.
